Organism: Ceratophyllum demersum
Source: MapMan bin assignment (PLAZA 5.0)

Genes assigned to this bin (2):
- CDE04G3339
- CDE12G0415

MapMan bin: Cytoskeleton organisation > actin and tubulin folding > CCT chaperonin folding complex > subunit alpha (CCT1)
Identifier: 20.3.1.1
Parent bin: Cytoskeleton organisation > actin and tubulin folding > CCT chaperonin folding complex
